Organism: Ursus maritimus. Proteins placed by automatic annotation (unreviewed entries).

Sub-pathway: L-serine from 3-phospho-D-glycerate
Step 1 of 3: phosphoglycerate dehydrogenase (EC 1.1.1.95). Genes: PHGDH (A0A384DC14)
  (2R)-3-phosphoglycerate + NAD(+) = 3-phosphooxypyruvate + NADH + H(+) [RHEA:12641]
Step 2 of 3: phosphoserine transaminase (EC 2.6.1.52). Genes: PSAT1 (A0A384C2Y7)
  O-phospho-L-serine + 2-oxoglutarate = 3-phosphooxypyruvate + L-glutamate [RHEA:14329]
Step 3 of 3: phosphoserine phosphatase (EC 3.1.3.3). Genes: PSPH (A0A384CPR1)
  O-phospho-D-serine + H2O = D-serine + phosphate [RHEA:24873]
  O-phospho-L-serine + H2O = L-serine + phosphate [RHEA:21208]

Pathway: L-serine biosynthesis (amino-acid biosynthesis) in Ursus maritimus.
